Pyrimidine salvage in Sulfodiicoccus acidiphilus HS-1

Genome GCF_003967175.1 (Crenarchaeota); 7 of 11 orthologous groups present.

- Cdd, Cytidine deaminase (COG0295; EC 3.5.4.5): HS1genome_RS00145 (WP_126448981.1, 129 aa)
  (1) cytidine + H2O + H(+) = uridine + NH4(+). (2) 2'-deoxycytidine + H2O + H(+) = 2'-deoxyuridine + NH4(+)
- SsnA, Cytosine deaminase (COG0402; EC 3.5.4.1): HS1genome_RS00620 (WP_126449060.1, 402 aa), HS1genome_RS01690 (WP_158613663.1, 321 aa), HS1genome_RS05960 (WP_126450009.1, 369 aa), HS1genome_RS09665 (WP_126450811.1, 391 aa), HS1genome_RS10460 (WP_126451004.1, 424 aa)
  cytosine + H2O + H(+) = uracil + NH4(+)
- Upp, Uracil phosphoribosyltransferase (COG0035; EC 2.4.2.9): HS1genome_RS00140 (WP_126448980.1, 215 aa)
  UMP + diphosphate = 5-phospho-alpha-D-ribose 1-diphosphate + uracil
- NrdB, Ribonucleotide reductase beta subunit (COG0208; EC 1.17.4.1): HS1genome_RS10830 (WP_126451065.1, 160 aa), HS1genome_RS10835 (WP_126451066.1, 108 aa)
  a 2'-deoxyribonucleoside 5'-diphosphate + [thioredoxin]-disulfide + H2O = a ribonucleoside 5'-diphosphate + [thioredoxin]-dithiol
- NrdA, Ribonucleotide reductase alpha subunit (COG0209; EC 1.17.4.1): HS1genome_RS05170 (WP_126449892.1, 818 aa)
  a 2'-deoxyribonucleoside 5'-diphosphate + [thioredoxin]-disulfide + H2O = a ribonucleoside 5'-diphosphate + [thioredoxin]-dithiol
- Udp, Uridine phosphorylase (COG2820; EC 2.4.2.3): HS1genome_RS01165 (WP_126449149.1, 238 aa)
  uridine + phosphate = alpha-D-ribose 1-phosphate + uracil
- URH1, Pyrimidine-specific ribonucleoside hydrolase (COG1957; EC 3.2.2.8): HS1genome_RS02540 (WP_232018776.1, 303 aa), HS1genome_RS10350 (WP_126450984.1, 303 aa)
  a pyrimidine ribonucleoside + H2O = a pyrimidine nucleobase + D-ribose
Not found in this genome: PyrR (COG2065), Udk (COG0572), DeoA (COG0213), Tdk (COG1435)
